Lipoprotein biosynthesis (diacylglyceryl transfer) in Paucidesulfovibrio gracilis DSM 16080

Class: Protein modification. Proteins placed by automatic annotation (unreviewed entries).

Member: phosphatidylglycerol--prolipoprotein diacylglyceryl transferase (EC 2.5.1.145). Genes: lgt (SAMN02745704_00336, A0A1T4W4V9), lgt (SAMN02745704_01425, A0A1T4WVU3)
  L-cysteinyl-[prolipoprotein] + a 1,2-diacyl-sn-glycero-3-phospho-(1'-sn-glycerol) = an S-1,2-diacyl-sn-glyceryl-L-cysteinyl-[prolipoprotein] + sn-glycerol 1-phosphate + H(+) [RHEA:56712]
